Polypeptide chain elongation in Niastella yeongjuensis

Class: Protein biosynthesis. Proteins placed by automatic annotation (unreviewed entries).

Other members. Genes: efp (A4H97_19655, A0A1V9FBS8)
